Pathway: clomipramine pharmacokinetics pathway
Species: Pan paniscus
Database: Rat Genome Database Pathway Ontology annotations
Description: The pathway of processing - absorption, distribution, metabolism or elimination - of clomipramine. Genetic variations can result in changes in the availability of the drug.
Identifier: PW:0002386
Parent terms: is a clomipramine drug pathway
Evidence codes: ISO sequence orthology

Genes annotated directly: ISO from SMPDB (4):
CYP2C19, CYP1A2, LOC100988273, CYP3A4
